Vitamin digestion and absorption - Phasianus colchicus (Ring-necked pheasant)
KEGG pathway pcoc04977
Organism: Phasianus colchicus (Ring-necked pheasant) (Eukaryotes > Animals > Birds > Galliformes)
The steps and any description are KEGG's general ones. This genome's genes are matched to them by orthology.
Class: Organismal Systems > Digestive system

Interactions and regulation (reference wiring, genes placed by orthology)
  CUBN binds AMN.
  Cyanocobalamin/Methylcobalamin/Cobamide coenzyme binds the complex of CBLIF + CUBN.
  CBLIF binds Cyanocobalamin/Methylcobalamin/Cobamide coenzyme.
  CBLIF dissociates from Cyanocobalamin/Methylcobalamin/Cobamide coenzyme.
  Cyanocobalamin/Methylcobalamin/Cobamide coenzyme binds MMACHC.
  TCN2 binds Cyanocobalamin/Methylcobalamin/Cobamide coenzyme.
  Retinol binds RBP2.

Genes
  CBLIF (116242885): cobalamin binding intrinsic factor [K14615]
  CUBN (116243231): cubilin [K14616]
  AMN (116228770): protein amnionless [K18259]
  LMBRD1 (116240812): probable lysosomal cobalamin transporter isoform X1 [K14617]
  ABCD4 (116229394): ATP-binding cassette sub-family D member 4 isoform X1 [K05678; EC 7.6.2.8]
  MMACHC (116234140): methylmalonic aciduria and homocystinuria type C protein [K14618; EC 1.16.1.6, 2.5.1.151]
  ABCC1 (116237547): multidrug resistance-associated protein 1 isoform X1 [K05665; EC 7.6.2.3]
  TCN2 (116228369): transcobalamin-2 [K14619]
  116230811: thiamine transporter 2-like [K14610]
  116230812: thiamine transporter 2-like [K14610]
  SLC19A2 (116242437): thiamine transporter 1 [K14610]
  SLC52A3 (116226236): solute carrier family 52, riboflavin transporter, member 3 [K14620]
  BTD (116227086): biotinidase isoform X1 [K01435; EC 3.5.1.12]
  SLC5A6 (116230677): sodium-dependent multivitamin transporter isoform X1 [K14386]
  SLC23A1 (116231953): solute carrier family 23 member 1 isoform X1 [K14611]
  116233461: solute carrier family 23 member 1-like [K14611]
  116241925: putative N-acetylated-alpha-linked acidic dipeptidase [K14592; EC 3.4.17.21]
  SLC46A1 (116227835): proton-coupled folate transporter [K14613]
  SLC19A1 (116236018): reduced folate transporter [K14609]
  SCARB1 (116228651): scavenger receptor class B member 1 isoform X1 [K13885]
  116231489: pancreatic triacylglycerol lipase-like [K14073; EC 3.1.1.3]
  RBP2 (116230941): retinol-binding protein 2 [K14622]
  LRAT (116243136): lecithin retinol acyltransferase [K00678; EC 2.3.1.135]
  APOB (116230633): apolipoprotein B-100 [K14462]
  APOA4 (116233152): apolipoprotein A-IV [K08760]
  APOA1 (116232993): apolipoprotein A-I [K08757]
